MapMan bin: Protein biosynthesis > organelle machinery > mitochondrial ribosome > small ribosomal subunit proteome > component mtRPS15
Species: Oryza sativa ssp. japonica
Database: MapMan bin assignment (PLAZA 5.0)
Identifier: 17.7.1.2.13
Parent bin: Protein biosynthesis > organelle machinery > mitochondrial ribosome > small ribosomal subunit proteome

Genes assigned to this bin (3):
- LOC107276588 (uncharacterized LOC107276588)
- LOC107276589 (uncharacterized LOC107276589)
- LOC4331046 (uncharacterized LOC4331046)
